Glycoside Hydrolase family GH43_10
==================================

CAZy family.
Mechanism: Inverting e
Clan: GH-F
3D Structure Status: 5-fold β-propeller
Catalytic Nucleophile/Base: Asp
Catalytic Proton Donor: Glu
Note: Many members have been assigned to subfamilies as described by Mewis et al. (2016) Appl. Environm. Microbiol. 82:1686-1692 (PMID: 26729713).

Activities (name, then the residues and bonds around the reacting bond, then the reactant):
EC 3.2.1.37: xylan exo-b-1,4-xylosidase [bDXylp 1,4 bDXylp 1,4 bDXylp H2O
EC 3.2.1.55: a-L-arabinofuranosidase [aLAraf 1,X alcohol H2O
EC 3.2.1.-: b-D-xylosidase [bDXylp 1,X alcohol H2O
Characterized enzymes:
α-L-arabinofuranosidase (AmAraf43; EFD62_12070), EC 3.2.1.55 - Acetivibrio mesophilus N2K1; GenBank RXE58512.1; UniProt A0A4Q0I6D7
α-L-arabinofuranosidase (BeGH43/FAE; BeGH43/Hyp; HMPREF1016_02163), EC 3.2.1.55 - Bacteroides eggerthii 1_2_48FAA; GenBank WP_050793236.1; UniProt A0A414MIU2, E5WZQ7; PDB 6MLY
double substituted xylan α-1,3-L-arabinofuranosidase 43A (Xynb_6; BoAbf43A; Bovatus_03715; BACOVA_03417) (Abf43A), EC 3.2.1.55 - Bacteroides ovatus ATCC 8483; GenBank ALJ48320.1; UniProt A0AAN3A670, A7LZZ1
α-L-arabinofuranosidase 43A (BtAbf43A; Bt2852; BT_2852) (single substitution specific) (Abf43A), EC 3.2.1.55 - Bacteroides thetaiotaomicron VPI-5482; GenBank AAO77958.1; UniProt Q8A3V2
[arabinoxylan] arabinosyl-2,3-disubstituted xyloside-specific α-1,3-L-arabinofuranosidase d3 (AXHd3; AXH-d3; BaAXH-d3; BiAFase-d3; E-AFAM2; BAD_0301), EC 3.2.1.55 - Bifidobacterium adolescentis ATCC 15703; GenBank AAO67499.1; UniProt A1A049, Q5JB56
[arabinoxylan] arabinosyl-2,3-disubstituted xyloside-specific α-1,3-L-arabinofuranosidase 43A (BpAbf43A; BBPC_0319; BBPC_RS01610) (Abf43A), EC 3.2.1.55 - Bifidobacterium pseudocatenulatum DSM 20438 = JCM 1200 = LMG 10505; GenBank WP_004220041.1; UniProt C0BQK1
bifunctional β-xylosidase / α-L-arabinofuranosidase (CAX43; Csac_0359), EC 3.2.1.37, 3.2.1.55 - Caldicellulosiruptor saccharolyticus DSM 8903; GenBank ABP66000.1; UniProt A4XGG5
bifunctional α-L-arabinofuranosidase (XynF; Csac_2411), EC 3.2.1.55 - Caldicellulosiruptor saccharolyticus DSM 8903; GenBank ABP67988.1; UniProt A4XM53
arabinoxylan α-L-arabinofuranosidase (Axh1; Fisuc_1769; FSU_2269), EC 3.2.1.55 - Fibrobacter succinogenes subsp. succinogenes S85; GenBank ACX75362.1; UniProt C9RS26
β-xylosidase (FII1_GH43_10), EC 3.2.1.37 - Flavimarina sp. Hel_I_48; GenBank WP_051908009.1
[oligo-ulvan] β-xylosidase (BN863_22160), EC 3.2.1.37 - Formosa agariphila KMM 3901; GenBank CDF79928.1; UniProt T2KN85
α-L-arabinofuranosidase (Abf43A), EC 3.2.1.55 - Paenibacillus sp. E18; GenBank ACY69973.1; UniProt D6BQP5
α-L-arabinofuranosidase (Ccel_1233), EC 3.2.1.55 - Ruminiclostridium cellulolyticum H10; GenBank ACL75589.1; UniProt B8I0L4
α-L-arabinofuranosidase (XuaE; Ccel_1257), EC 3.2.1.55 - Ruminiclostridium cellulolyticum H10; GenBank ACL75613.1; UniProt B8I0N8
double substituted arabinoxylan α-1,3-L-specific arabinofuranohydrolase (RjAxh43B) (Axh43B), EC 3.2.1.55 - Ruminiclostridium josui JCM 17888; GenBank BAW98157.1; UniProt A0A1Q2U2H0
β-xylosidase (Xyl43B) (Xyl43B), EC 3.2.1.37 - Thermoclostridium stercorarium F-9; GenBank BAC87941.1; UniProt Q76EC8
α-L-arabinofuranosidase (r_03-05), EC 3.2.1.55 - uncultured bacterium r_03; GenBank AFN57689.1; UniProt I6YTE2
BACEGG_01304, EC 3.2.1.55 - Bacteroides eggerthii DSM 20697; GenBank ZP_03458529.1; UniProt E5WZQ7